# Protein homeostasis > proteolysis > metallopeptidase activities > FtsH endopeptidase activities

Organism: Cenchrus purpureus
Source: MapMan bin assignment (PLAZA 5.0)

Protein homeostasis > proteolysis > metallopeptidase activities > FtsH endopeptidase activities > FtsH mitochondrial protease complexes (14):
- GWHGAORA039061
- GWHGAORA032405
- GWHGAORA024157
- GWHGAORA045411
- GWHGAORA061872
- GWHGAORA043968
- GWHGAORA032621
- GWHGAORA043733
- GWHGAORA030988
- GWHGAORA061917
- GWHGAORA004094
- GWHGAORA038176
- GWHGAORA022698
- GWHGAORA059598

Protein homeostasis > proteolysis > metallopeptidase activities > FtsH endopeptidase activities > FtsH plastidial protease complexes (9):
GWHGAORA016727, GWHGAORA024665, GWHGAORA028772, GWHGAORA029148, GWHGAORA056501, GWHGAORA057311, GWHGAORA057795, GWHGAORA057804, GWHGAORA060023

Identifier: 19.4.5.8
Parent bin: Protein homeostasis > proteolysis > metallopeptidase activities
Child terms with annotated genes: Protein homeostasis > proteolysis > metallopeptidase activities > FtsH endopeptidase activities > FtsH mitochondrial protease complexes (14); Protein homeostasis > proteolysis > metallopeptidase activities > FtsH endopeptidase activities > FtsH plastidial protease complexes (9)
